# Cytoskeleton organisation > actin and tubulin folding > CCT chaperonin folding complex > subunit epsilon (CCT5)

Organism: Oryza sativa Japonica Group
Source: MapMan bin assignment (MapMan store resource 541)

Genes assigned to this bin (1):
- LOC4341310 (T-complex protein 1 subunit epsilon)

Identifier: 20.3.1.5
Parent bin: Cytoskeleton organisation > actin and tubulin folding > CCT chaperonin folding complex
